# Graft-versus-host disease - Cebus imitator (Panamanian white-faced capuchin)
KEGG pathway cimi05332
Organism: Cebus imitator (Panamanian white-faced capuchin) (Eukaryotes > Animals > Mammals > Primates)
Projected from a reference pathway through KEGG orthologs, so not all of it need apply to this organism.
Class: Human Diseases > Immune disease

Graft-versus-host disease (GVHD) is a lethal complication of allogeneic hematopoietic stem cell transplantation (HSCT) where immunocompetent donor T cells attack the genetically disparate host cells. GVHD pathophysiology can be summerized in a three-step process. Step 1 involves the development of an inflammatory milieu resulting from damage in the host tissues induced by the preparative chemotherapy or radiotherapy regimen. Damaged tissues secrete inflammatory cytokines, including interleukin 1 (IL-1), and tumor necrosis factor (TNF-alpha ). During step 2, antigen-presenting cells (APCs) trigger the activation of donor-derived T cells, which induce further T-cell expansion, induce cytotoxic T lymphocytes (CTL) and natural killer (NK) cells responses and prime additional mononuclear phagocytes to produce TNF-alpha and IL-1. Also, nitric oxide (NO) is produced by activated macrophages, and it may contribute to the tissue damage seen during step 3. During step 3, the effector phase, activated CTL and NK cells mediate cytotoxicity against target host cells through Fas-Fas ligand interactions and perforin-granzyme B.

Interactions and regulation (reference wiring, genes placed by orthology):
- Key: -> activation, -| inhibition, => induced expression, =| repressed expression, --- binding, -+- dissociation, ..> indirect effect, -/- lost interaction, ... state change.
- FASLG/108305379 [TNFSF6] -> FAS
- 108290578 [MHC1] group (108290578 [MHC1], 108290580 [MHC1], 108290620 [MHC1], 108290621 [MHC1], 108290623 [MHC1], 108290625 [MHC1], 108290634 [MHC1], 108290635 [MHC1], 108297411 [MHC1], 108298047 [MHC1], 108298050 [MHC1], 108298051 [MHC1], 108298501 [MHC1], 108298504 [MHC1], 108298705 [MHC1], 108298732 [MHC1], 108298843 [MHC1], 108298999 [MHC1], 108300114 [MHC1], 119466666 [MHC1], 119468491 [MHC1]) -> 108291083 [TRBV]/108291134 [TRBV]/108291137 [TRBV]
- CD80/CD86 -> CD28
- 108299883 [MHC2] group (108299883 [MHC2], 108300065 [MHC2], 108300066 [MHC2], 108300070 [MHC2], 108300073 [MHC2], 108300075 [MHC2], 108300083 [MHC2], 108300084 [MHC2], 108300085 [MHC2], 108300086 [MHC2], 108300087 [MHC2], 108300090 [MHC2], 108300091 [MHC2], 108300093 [MHC2], 119470189 [MHC2]) -> 108291083 [TRBV]/108291134 [TRBV]/108291137 [TRBV]
- 108290578 [MHC1] group -/- KLRD1/108299010 [KIR3DL]

Genes:
- 108295519: granzyme B-like [K01353; EC 3.4.21.79]
- TNF (108299857): tumor necrosis factor [K03156]
- IL1A (108318635): interleukin-1 alpha [K04383]
- 108305379: tumor necrosis factor ligand superfamily member 6-like [K04389]
- FASLG (108305380): tumor necrosis factor ligand superfamily member 6 [K04389]
- FAS (108290337): tumor necrosis factor receptor superfamily member 6 [K04390]
- IL1B (108318634): interleukin-1 beta [K04519]
- IFNG (108291791): interferon gamma [K04687]
- IL6 (108303199): interleukin-6 isoform X1 [K05405]
- CD80 (108296447): CD80 antigen [K05412]
- CD86 (108288944): T-lymphocyte activation antigen CD86 isoform X1 [K05413]
- IL2 (108297648): interleukin-2 [K05429]
- CD28 (108310125): CD28 antigen [K06470]
- KLRD1 (108295843): killer cell lectin-like receptor subfamily D member 1 [K06516]
- 108290578: saoe class I histocompatibility antigen, A alpha chain-like [K06751]
- 108290580: saoe class I histocompatibility antigen, A alpha chain-like [K06751]
- 108290620: saoe class I histocompatibility antigen, A alpha chain-like isoform X1 [K06751]
- 108290621: saoe class I histocompatibility antigen, A alpha chain isoform X1 [K06751]
- 108290623: saoe class I histocompatibility antigen, A alpha chain-like isoform X1 [K06751]
- 108290625: saoe class I histocompatibility antigen, A alpha chain-like isoform X1 [K06751]
- 108290634: saoe class I histocompatibility antigen, A alpha chain-like [K06751]
- 108290635: mamu class I histocompatibility antigen, alpha chain F-like isoform X1 [K06751]
- 108297411: patr class I histocompatibility antigen, A-2 alpha chain isoform X2 [K06751]
- 108298047: HLA class I histocompatibility antigen, alpha chain G-like isoform X1 [K06751]
- 108298050: saoe class I histocompatibility antigen, A alpha chain-like isoform X4 [K06751]
- 108298051: HLA class I histocompatibility antigen, B alpha chain-like [K06751]
- 108298501: patr class I histocompatibility antigen, A-126 alpha chain-like isoform X4 [K06751]
- 108298504: patr class I histocompatibility antigen, A-126 alpha chain-like isoform X1 [K06751]
- 108298705: class I histocompatibility antigen, Gogo-C*0202 alpha chain-like isoform X1 [K06751]
- 108298732: HLA class I histocompatibility antigen, B alpha chain-like isoform X1 [K06751]
- 108298843: patr class I histocompatibility antigen, CH28 alpha chain-like isoform X3 [K06751]
- 108298999: class I histocompatibility antigen, Gogo-B*0102 alpha chain-like [K06751]
- 108300114: class I histocompatibility antigen, Gogo-C*0101/C*0102 alpha chain-like isoform X2 [K06751]
- 119466666: popy Class I histocompatibility antigen, A-1 alpha chain-like isoform X2 [K06751]
- 119468491: patr class I histocompatibility antigen, B-1 alpha chain-like [K06751]
- 108299883: LOW QUALITY PROTEIN: HLA class II histocompatibility antigen, DQ beta 2 chain-like [K06752]
- 108300065: HLA class II histocompatibility antigen, DP beta 1 chain isoform X1 [K06752]
- 108300066: HLA class II histocompatibility antigen, DP alpha 1 chain [K06752]
- 108300070: HLA class II histocompatibility antigen, DO alpha chain [K06752]
- 108300073: HLA class II histocompatibility antigen, DM alpha chain [K06752]
- 108300075: HLA class II histocompatibility antigen, DM beta chain [K06752]
- 108300083: HLA class II histocompatibility antigen, DQ beta 1 chain isoform X1 [K06752]
- 108300084: HLA class II histocompatibility antigen, DQ beta 1 chain-like isoform X1 [K06752]
- 108300085: HLA class II histocompatibility antigen, DQ alpha 2 chain [K06752]
- 108300086: HLA class II histocompatibility antigen, DQ alpha 1 chain [K06752]
- 108300087: HLA class II histocompatibility antigen, DQ alpha 2 chain-like [K06752]
- 108300090: HLA class II histocompatibility antigen, DR beta 3 chain isoform X1 [K06752]
- 108300091: HLA class II histocompatibility antigen, DRB1 beta chain [K06752]
- 108300093: HLA class II histocompatibility antigen, DR alpha chain [K06752]
- 119470189: HLA class II histocompatibility antigen, DO beta chain isoform X1 [K06752]
- PRF1 (108318098): perforin-1 [K07818]
- 108299010: killer cell immunoglobulin-like receptor 3DS1 [K07980]
- 108291083: T-cell receptor beta chain V region [K10785]
- 108291134: T-cell receptor beta chain V region [K10785]
- 108291137: T-cell receptor beta chain V region [K10785]
